One subsystem of Path2Models BMID000000140482, a genome-scale metabolic model of Rickettsia slovaca (strain 13-B): 3 reactions and 8 genes.
The model assigns no subsystems; reactions are grouped by the KEGG pathway of their KEGG reaction, so a group may be only a fragment of its pathway. Arrows are two-way because the pipeline did not curate directions.

reaction | equation | compartment | EC | gene rule | PMID
ATP:NAD+ 2'-phosphotransferase | H(+) + NADP(+) + ADP ⇌ ATP + NAD(+) | intracellular | 2.7.1.23 | RSL_RS03155 [Rsl_713] or RSL_RS00575 [Rsl_130] or RSL_RS06810 [Rsl_1517] or RSL_RS06815 [Rsl_1518] or MetaCyc_GJCO_612_MONOMER | -
NADPH:NAD+ oxidoreductase | NADPH + NAD(+) ⇌ NADH(2-) + NADP(+) | intracellular | 1.6.1.1, 1.6.1.2 | RSL_RS00575 [Rsl_130] or RSL_RS06810 [Rsl_1517] or RSL_RS06815 [Rsl_1518] or RSL_RS03155 [Rsl_713] or MetaCyc_GJCO_107_MONOMER or MetaCyc_GJCO_1281_MONOMER or MetaCyc_GJCO_1282_MONOMER | -
NADP+ 2'-phosphohydrolase | H2O + NADP(+) ⇌ NAD(+) + phosphate | intracellular | 3.1.3.- | - | -

Genes: RSL_RS03155, RSL_RS00575, RSL_RS06810, RSL_RS06815, MetaCyc_GJCO_612_MONOMER, MetaCyc_GJCO_107_MONOMER, MetaCyc_GJCO_1281_MONOMER, MetaCyc_GJCO_1282_MONOMER

Subsystem: Nicotinate and nicotinamide metabolism